Organism: Edaphobacillus lindanitolerans. Proteins placed by automatic annotation (unreviewed entries).

Sub-pathway: L-leucine from 3-methyl-2-oxobutanoate
Step 1 of 4: 2-isopropylmalate synthase (EC 2.3.3.13). Genes: leuA (SAMN05428946_2139, A0A1U7PP50)
  3-methyl-2-oxobutanoate + acetyl-CoA + H2O = (2S)-2-isopropylmalate + CoA + H(+) [RHEA:21524]
Step 2 of 4: 3-isopropylmalate dehydratase (EC 4.2.1.33). Genes: leuC (SAMN05428946_2141, A0A1U7PNK1), leuD (SAMN05428946_2142, A0A1U7PRQ3)
  (2R,3S)-3-isopropylmalate = (2S)-2-isopropylmalate [RHEA:32287]
Step 3 of 4: 3-isopropylmalate dehydrogenase (EC 1.1.1.85). Genes: leuB (SAMN05428946_2140, A0A1U7PRU9)
  (2R,3S)-3-isopropylmalate + NAD(+) = 4-methyl-2-oxopentanoate + CO2 + NADH [RHEA:32271]
Step 4 of 4: branched-chain-amino-acid transaminase (EC 2.6.1.42). Genes: SAMN05428946_1253 (A0A1U7PPG7)
  L-leucine + 2-oxoglutarate = 4-methyl-2-oxopentanoate + L-glutamate [RHEA:18321]
  L-valine + 2-oxoglutarate = 3-methyl-2-oxobutanoate + L-glutamate [RHEA:24813]
  L-isoleucine + 2-oxoglutarate = (S)-3-methyl-2-oxopentanoate + L-glutamate [RHEA:24801]

Pathway: L-leucine biosynthesis (amino-acid biosynthesis) in Edaphobacillus lindanitolerans.
